2792979.8 (emmamglass/bacterialvaginosis_interactions): Vitamin B6 metabolism
Organism: Gardnerella swidsinskii
4 reactions and 2 genes.
The model file names no subsystems; reactions are grouped by the subsystem or pathway that their identifiers have in BiGG, VMH, KEGG or MetaCyc, so a group may be only a fragment of its pathway.
Gene identifiers with a prefix, such as gva:HMPREF0424_1019, appear to be sequence matches in KEGG and can belong to other species.

1. O-Phospho-4-hydroxy-L-threonine phospho-lyase (adding water) (rxn03446_c), EC 4.2.3.1
   4-(Phosphonooxy)-threonine + H2O => 4-Hydroxy-L-threonine + Phosphate  (cytosol)
   Genes: gva:HMPREF0424_1019

2. PYRIDOXINE-4-DEHYDROGENASE-RXN (rxn38275_c), EC 1.1.1.65
   Pyridoxol + NADP <=> Pyridoxal + NADPH + H+  (cytosol)
   Genes: gva:HMPREF0424_0214

3. ATP:pyridoxal 5'-phosphotransferase (rxn00124_c), EC 2.7.1.35
   ATP + Pyridoxal <=> ADP + Pyridoxal phosphate + H+  (cytosol)

4. Pyridoxal 5-Phosphate Synthase (rxn05144_c)
   L-Glutamine + Glyceraldehyde3-phosphate + D-Ribulose5-phosphate => Pyridoxal phosphate + 3 H2O + Phosphate + L-Glutamate + H+  (cytosol)